Thiamine metabolism - Entomomonas asaccharolytica
KEGG pathway eaz00730
Organism: Entomomonas asaccharolytica (Prokaryotes > Bacteria > other Gammaproteobacteria > Entomomonas)
Genes are placed on KEGG's reference pathway by orthology. The organism may not use every step.
Class: Metabolism > Metabolism of cofactors and vitamins

## Thiamine biosynthesis, prokaryotes, AIR (+ DXP/glycine) => TMP/TPP (module M00895, partly present)
Step 1: Sulfur-carrier protein => Adenylyl-[sulfur-carrier protein]. Reaction R07459. No gene is listed for this step.
Step 2: Adenylyl-[sulfur-carrier protein] => Thiocarboxy-[sulfur-carrier protein]. [Enzyme]-S-sulfanylcysteine + Adenylyl-[sulfur-carrier protein] + Reduced acceptor <=> AMP + Thiocarboxy-[sulfur-carrier protein] + [Enzyme]-cysteine + Acceptor (R07461, EC 2.8.1.4). Catalysed by tRNA uracil 4-sulfurtransferase: thiI (JHT90_10595).
Step 3: New starting compound: Glycine => Iminoglycine. Glycine + Oxygen <=> Iminoglycine + Hydrogen peroxide (R07463, EC 1.4.3.19). Catalysed by glycine oxidase: thiO (JHT90_05575).
Step 4: 1-Deoxy-D-xylulose 5-phosphate + Iminoglycine + Thiocarboxy-[sulfur-carrier protein] => 2-[(2R,5Z)-2-Carboxy-4-methylthiazol-5(2H)-ylidene]ethyl phosphate. 1-Deoxy-D-xylulose 5-phosphate + Iminoglycine + Thiocarboxy-[sulfur-carrier protein] <=> 2-[(2R,5Z)-2-Carboxy-4-methylthiazol-5(2H)-ylidene]ethyl phosphate + Sulfur-carrier protein + 2 H2O (R10247, EC 2.8.1.10). Catalysed by thiazole synthase: JHT90_10940.
Step 5: 2-[(2R,5Z)-2-Carboxy-4-methylthiazol-5(2H)-ylidene]ethyl phosphate => 2-(2-Carboxy-4-methylthiazol-5-yl)ethyl phosphate. Reaction R09977. No gene is listed for this step.
Step 6: New starting compound: Aminoimidazole ribotide => 4-Amino-2-methyl-5-(phosphooxymethyl)pyrimidine. Aminoimidazole ribotide + S-Adenosyl-L-methionine <=> 4-Amino-2-methyl-5-(phosphooxymethyl)pyrimidine + 5'-Deoxyadenosine + L-Methionine + Formate + CO (R03472, EC 4.1.99.17). Catalysed by phosphomethylpyrimidine synthase: thiC (JHT90_02895).
Step 7: 4-Amino-2-methyl-5-(phosphooxymethyl)pyrimidine => 4-Amino-5-hydroxymethyl-2-methylpyrimidine diphosphate. ATP + 4-Amino-2-methyl-5-(phosphooxymethyl)pyrimidine <=> ADP + 4-Amino-5-hydroxymethyl-2-methylpyrimidine diphosphate (R04509, EC 2.7.4.7). Catalysed by hydroxymethylpyrimidine/phosphomethylpyrimidine kinase: JHT90_14935.
Step 8: 4-Amino-5-hydroxymethyl-2-methylpyrimidine diphosphate + 2-(2-Carboxy-4-methylthiazol-5-yl)ethyl phosphate => Thiamin monophosphate. 4-Amino-5-hydroxymethyl-2-methylpyrimidine diphosphate + 2-(2-Carboxy-4-methylthiazol-5-yl)ethyl phosphate <=> Thiamin monophosphate + Diphosphate + CO2 (R10712, EC 2.5.1.3). Catalysed by thiamine-phosphate pyrophosphorylase: JHT90_14940.
Step 9: Thiamin monophosphate => Thiamin diphosphate. ATP + Thiamin monophosphate <=> ADP + Thiamin diphosphate (R00617, EC 2.7.4.16). Catalysed by thiamine-monophosphate kinase: thiL (JHT90_12500).

## Thiamine salvage pathway, HMP/HET => TMP (module M00899, partly present)
Step 1: 5-(2-Hydroxyethyl)-4-methylthiazole => 4-Methyl-5-(2-phosphooxyethyl)thiazole. Reaction R04448. No gene is listed for this step.
Step 2: New starting compound: 4-Amino-5-hydroxymethyl-2-methylpyrimidine => 4-Amino-2-methyl-5-(phosphooxymethyl)pyrimidine. ATP + 4-Amino-5-hydroxymethyl-2-methylpyrimidine <=> ADP + 4-Amino-2-methyl-5-(phosphooxymethyl)pyrimidine (R03471, EC 2.7.1.49). Catalysed by hydroxymethylpyrimidine/phosphomethylpyrimidine kinase: JHT90_14935.
Step 3: 4-Amino-2-methyl-5-(phosphooxymethyl)pyrimidine => 4-Amino-5-hydroxymethyl-2-methylpyrimidine diphosphate. Reaction R04509 (JHT90_14935), as in step 7 of module M00895.
Step 4: 4-Amino-5-hydroxymethyl-2-methylpyrimidine diphosphate + 4-Methyl-5-(2-phosphooxyethyl)thiazole => Thiamin monophosphate. 4-Amino-5-hydroxymethyl-2-methylpyrimidine diphosphate + 4-Methyl-5-(2-phosphooxyethyl)thiazole <=> Diphosphate + Thiamin monophosphate (R03223, EC 2.5.1.3). Catalysed by thiamine-phosphate pyrophosphorylase: JHT90_14940.

## Further reactions
* Thiamin monophosphate => Thiamine. Thiamin monophosphate + H2O <=> Thiamine + Orthophosphate (R02135, EC 3.1.3.100). Catalysed by ribosome biogenesis GTPase / thiamine phosphate phosphatase: rsgA (JHT90_13700).
* Thiamin diphosphate => Thiamin monophosphate. Thiamin diphosphate + H2O <=> Thiamin monophosphate + Orthophosphate (R00615, EC 3.6.1.-). Catalysed by ribosome biogenesis GTPase / thiamine phosphate phosphatase: rsgA.
* Thiamin diphosphate => Thiamin triphosphate. Thiamin diphosphate + ADP <=> Thiamin triphosphate + AMP (R11319, EC 2.7.4.3). Catalysed by adenylate kinase: adk (JHT90_13685).
* D-Glyceraldehyde 3-phosphate + Pyruvate => 1-Deoxy-D-xylulose 5-phosphate. Pyruvate + D-Glyceraldehyde 3-phosphate <=> 1-Deoxy-D-xylulose 5-phosphate + CO2 (R05636, EC 2.2.1.7). Catalysed by 1-deoxy-D-xylulose-5-phosphate synthase: dxs (JHT90_12815).
* [Enzyme]-cysteine + L-Cysteine => [Enzyme]-S-sulfanylcysteine. [Enzyme]-cysteine + L-Cysteine <=> [Enzyme]-S-sulfanylcysteine + L-Alanine (R07460, EC 2.8.1.7). Catalysed by cysteine desulfurase: JHT90_03905.
